A KEGG organism pathway
Organism: Anoxybacillus sp. PDR2 (Prokaryotes > Bacteria > Bacilli > Anoxybacillus)
The steps and any description are KEGG's general ones. This genome's genes are matched to them by orthology.

## Reactions
Crotonoyl-CoA => (S)-3-Hydroxybutanoyl-CoA. (S)-3-Hydroxybutanoyl-CoA <=> Crotonoyl-CoA + H2O (R03026, EC 4.2.1.17). Catalysed by enoyl-CoA hydratase: GRQ40_10645.
Acetoacetyl-CoA => Acetyl-CoA. 2 Acetyl-CoA <=> CoA + Acetoacetyl-CoA (R00238, EC 2.3.1.9). Catalysed by acetyl-CoA C-acetyltransferase: GRQ40_17785.
[Dihydrolipoyllysine-residue succinyltransferase] S-glutaryldihydrolipoyllysine => Glutaryl-CoA. Glutaryl-CoA + Enzyme N6-(dihydrolipoyl)lysine <=> CoA + [Dihydrolipoyllysine-residue succinyltransferase] S-glutaryldihydrolipoyllysine (R02571, EC 2.3.1.61). Catalysed by 2-oxoglutarate dehydrogenase E2 component (dihydrolipoamide succinyltransferase): odhB (GRQ40_09430).
Enzyme N6-(dihydrolipoyl)lysine => Enzyme N6-(lipoyl)lysine. Enzyme N6-(dihydrolipoyl)lysine + NAD+ <=> Enzyme N6-(lipoyl)lysine + NADH + H+ (R07618, EC 1.8.1.4). Catalysed by dihydrolipoyl dehydrogenase: lpdA (GRQ40_04860), lpdA (GRQ40_05915), lpdA (GRQ40_10570), lpdA (GRQ40_12555).
L-Lysine <=> (3S)-3,6-Diaminohexanoate (R00461, EC 5.4.3.2). Catalysed by lysine 2,3-aminomutase: ablA (GRQ40_09900).
Acetoacetate + Butanoyl-CoA => Acetoacetyl-CoA. Butanoyl-CoA + Acetoacetate <=> Butanoic acid + Acetoacetyl-CoA (R01365, EC 2.8.3.9). Catalysed by acetate CoA/acetoacetate CoA-transferase alpha subunit: GRQ40_09920; acetate CoA/acetoacetate CoA-transferase beta subunit: GRQ40_09915.
4-Trimethylammoniobutanal => 4-Trimethylammoniobutanoate. 4-Trimethylammoniobutanal + NAD+ + H2O <=> 4-Trimethylammoniobutanoate + NADH + H+ (R03283, EC 1.2.1.3). Catalysed by aldehyde dehydrogenase (NAD+): GRQ40_10635.

## Compounds on the reference map, across all species
Acetyl-CoA; 2-Oxoglutarate; Glycine; Succinate; L-Lysine; Thiamin diphosphate; Butanoyl-CoA; Acetoacetate; 2-Oxoadipate; Acetoacetyl-CoA; L-Pipecolate; 5-Aminopentanoate; N6-(L-1,3-Dicarboxypropyl)-L-lysine; (S)-2,3,4,5-Tetrahydropyridine-2-carboxylate; Carnitine; Glutarate; Glutaryl-CoA; D-Lysine; Crotonoyl-CoA; L-2-Aminoadipate; 5-Aminopentanamide; (R)-2-Hydroxyglutarate; (3S)-3,6-Diaminohexanoate; (S)-3-Hydroxybutanoyl-CoA; 4-Trimethylammoniobutanal; 4-Trimethylammoniobutanoate; (3S,5S)-3,5-Diaminohexanoate; Procollagen 5-hydroxy-L-lysine; (3S)-3-Hydroxy-N6,N6,N6-trimethyl-L-lysine; Cadaverine; Protein lysine; N6-Acetyl-L-lysine; 5-Acetamidopentanoate; (S)-2-Hydroxyglutarate; 6-Amino-2-oxohexanoate; 5-Oxopentanoate; 5-Phosphooxy-L-lysine; (S)-5-Amino-3-oxohexanoic acid; N6,N6,N6-Trimethyl-L-lysine; D-Lysopine; L-2-Aminoadipate 6-semialdehyde; Delta1-Piperideine-2-carboxylate; 5-(D-Galactosyloxy)-L-lysine-procollagen; (2R,5S)-2,5-Diaminohexanoate; L-3-Aminobutyryl-CoA; Protein N6-methyl-L-lysine; Protein N6,N6-dimethyl-L-lysine; Protein N6,N6,N6-trimethyl-L-lysine; 6-Acetamido-2-oxohexanoate; 2-Amino-5-oxohexanoate; [Dihydrolipoyllysine-residue succinyltransferase] S-glutaryldihydrolipoyllysine; 5-Aminopentanal; Enzyme N6-(lipoyl)lysine; Enzyme N6-(dihydrolipoyl)lysine; L-Hydroxylysine; 4-Carboxy-1-hydroxybutyryl-ThPP

Name of this pathway: Lysine degradation - Anoxybacillus sp. PDR2
KEGG pathway and00310
Class: Metabolism > Amino acid metabolism

## Related pathways
Citrate cycle (TCA cycle); Lysine biosynthesis; Biotin metabolism
